Organism: Mycobacterium avium subsp. hominissuis. Proteins placed by automatic annotation (unreviewed entries).

Sub-pathway: L-homocysteine from S-adenosyl-L-homocysteine
Step 1 of 1: adenosylhomocysteinase (EC 3.13.2.1). Genes: ahcY (DFS55_05400, A0A2A3L122)
  S-adenosyl-L-homocysteine + H2O = L-homocysteine + adenosine [RHEA:21708]

Pathway: L-homocysteine biosynthesis (amino-acid biosynthesis) in Mycobacterium avium subsp. hominissuis.
